Arginine biosynthesis II (acetyl cycle)

Organism: Arachis duranensis
Source: Plant Reactome R-ADU-1119622; GO: obsolete L-arginine biosynthetic process via ornithine (GO:0042450)

Inferred computationally, by protein orthology, from the curated rice pathway; names of forms and residue numbers follow that pathway's proteins.

Part of: Amino acid biosynthesis

Steps in order:

(1) Conversion of N-acetylglutamyl phosphate to N-acetyl-L-glutamate-5-semialdehyde
Equation: N-acetylglutamyl-phosphate + NADPH → N-acetyl-L-glutamate 5-semialdehyde + NADP+ + Pi
Takes place in: plastid stroma
Catalyst: Aradu.3C582, N-acetyl-gamma-glutamyl-phosphate reductase (NADP+) activity (EC 1.2.1.38)
Where:
  N-acetylglutamyl-phosphate = N-acetyl-L-gamma-glutamyl phosphate
  N-acetyl-L-glutamate 5-semialdehyde = 2-acetamido-5-oxopentanoic acid
Followed by: step 2

(2) Conversion of L-Glu to N-acetyl-L-ornithine
Equation: L-Glu + N-acetyl-L-glutamate 5-semialdehyde → N-acetyl-L-ornithine + 2OG
Takes place in: plastid stroma
Catalyst: Aradu.5IQ6T, aspartate-semialdehyde dehydrogenase (NADP+) activity (EC 1.2.1.11)
Where:
  L-Glu = L-glutamate(1-)
  N-acetyl-L-ornithine = N(2)-acetyl-L-ornithine
  2OG = 2-oxoglutarate(2-)
Followed by: step 3
Leads on, in another pathway, to: Synthesis of L-Ornithine catalyzed by deacetylase (in Arginine biosynthesis)

(3) Synthesis of L-Ornithine catalyzed by acetyltransferase
Equation: N-acetyl-L-ornithine + L-Glu → L-Orn + NAcGlu
Takes place in: plastid stroma
Catalyst: Aradu.U5M8T, L-glutamate N-acetyltransferase activity, acting on acetyl-L-ornithine as donor (EC 2.3.1.35)
Where:
  L-Orn = L-ornithinium(1+)
  NAcGlu = N-acetyl-L-glutamic acid
Followed by: step 4
Leads on, in another pathway, to: ornithine carbamoyltransferase (in Proline biosynthesis V (from arginine)); Conversion of L-Ornithine to L-citrulline (in Arginine biosynthesis); ornithine carbamoyltransferase (L-ornithine to L-citrulline) (in Citrulline biosynthesis)

(4) Ornithine carbamoyltransferase
Equation: L-Orn + CAP → L-Cit + Pi
Takes place in: plastid stroma
Where:
  CAP = carbamoyl phosphate
  L-Cit = L-citrulline zwitterion

(5) Conversion of L-citrulline to L-argininosuccinate
Equation: L-Asp + L-Cit + ATP → N-(L-Arginino)succinate + PPi + adenosine 5'-monophosphate
Takes place in: plastid stroma
Catalyst: Aradu.P7XZK, argininosuccinate synthase activity (EC 6.3.4.5)
Where:
  L-Asp = L-aspartate(1-)
  N-(L-Arginino)succinate = (N(omega)-L-arginino)succinate(1-)
Follows, from another pathway: Conversion of L-Ornithine to L-citrulline (in Arginine biosynthesis)
Followed by: step 6

(6) Synthesis of Arginine from L-argininosuccinate
Equation: N-(L-Arginino)succinate → L-Arg + FUMA
Takes place in: plastid stroma
Catalyst: Aradu.VXG8Q, argininosuccinate lyase activity (EC 4.3.2.1)
Where:
  L-Arg = L-argininium(1+)
  FUMA = fumarate(1-)
Leads on, in another pathway, to: arginase (in Citrulline biosynthesis); Conversion of arginine to ornithine (in Arginine degradation)

Members (5): Aradu.3C582, Aradu.5IQ6T, Aradu.P7XZK, Aradu.U5M8T, Aradu.VXG8Q